Glycosylphosphatidylinositol-anchor biosynthesis in Ogataea arabinofermentans

Class: Glycolipid biosynthesis. Proteins placed by automatic annotation (unreviewed entries).

Member: phosphatidylinositol N-acetylglucosaminyltransferase (EC 2.4.1.198). Genes: CANARDRAFT_194138 (A0A1E4T5Y7)
  a 1,2-diacyl-sn-glycero-3-phospho-(1D-myo-inositol) + UDP-N-acetyl-alpha-D-glucosamine = a 6-(N-acetyl-alpha-D-glucosaminyl)-1-(1,2-diacyl-sn-glycero-3-phospho)-1D-myo-inositol + UDP + H(+) [RHEA:14789]
Other members. Genes: CANARDRAFT_10136 (A0A1E4STK3), CANARDRAFT_226649 (A0A1E4SUA7), CANARDRAFT_30043 (A0A1E4SVA6), CANARDRAFT_29713 (A0A1E4SW50), CANARDRAFT_202132 (A0A1E4SWS1), CANARDRAFT_8397 (A0A1E4SZ93), CANARDRAFT_181267 (A0A1E4SZP7), CANARDRAFT_7176 (A0A1E4T290), CANARDRAFT_212375 (A0A1E4T333), CANARDRAFT_211233 (A0A1E4T4M0), CANARDRAFT_6585 (A0A1E4T5K4), CANARDRAFT_189576 (A0A1E4T630), CANARDRAFT_26073 (A0A1E4T812), CANARDRAFT_193846 (A0A1E4T8C2), CANARDRAFT_187153 (A0A1E4T8L2), CANARDRAFT_26455 (A0A1E4T977), CANARDRAFT_193319 (A0A1E4T9A7)
